L-methionine biosynthesis via salvage pathway in Microbotryum lychnidis-dioicae p1A1 Lamole

Class: Amino-acid biosynthesis. Proteins placed by automatic annotation (unreviewed entries).

Sub-pathway: S-methyl-5-thio-alpha-D-ribose 1-phosphate from S-methyl-5'-thioadenosine (phosphorylase route)
Step 1 of 1: S-methyl-5'-thioadenosine phosphorylase (EC 2.4.2.28). Genes: MVLG_03263 (U5H7N9)
  S-methyl-5'-thioadenosine + phosphate = 5-(methylsulfanyl)-alpha-D-ribose 1-phosphate + adenine [RHEA:11852]

Sub-pathway: L-methionine from S-methyl-5-thio-alpha-D-ribose 1-phosphate
Step 2 of 6: methylthioribulose 1-phosphate dehydratase (EC 4.2.1.109). Genes: MDE1 (U5HBZ7)
  5-(methylsulfanyl)-D-ribulose 1-phosphate = 5-methylsulfanyl-2,3-dioxopentyl phosphate + H2O [RHEA:15549]
Step 5 of 6: acireductone dioxygenase (Fe(2+)-requiring) (EC 1.13.11.54); acireductone dioxygenase (Ni(2+)-requiring) (EC 1.13.11.53). Genes: ADI1 (U5H5P4)
  1,2-dihydroxy-5-(methylsulfanyl)pent-1-en-3-one + O2 = 4-methylsulfanyl-2-oxobutanoate + formate + 2 H(+) [RHEA:24504]
  1,2-dihydroxy-5-(methylsulfanyl)pent-1-en-3-one + O2 = 3-(methylsulfanyl)propanoate + CO + formate + 2 H(+) [RHEA:14161]
